L-proline degradation into L-glutamate in Celeribacter halophilus

Class: Amino-acid degradation. Proteins placed by automatic annotation (unreviewed entries).

Sub-pathway: L-glutamate from L-proline
Step 2 of 2: L-glutamate gamma-semialdehyde dehydrogenase (EC 1.2.1.88); proline dehydrogenase (EC 1.5.5.2). Genes: SAMN04488138_102238 (A0A1I3P8T2)
  L-glutamate 5-semialdehyde + NAD(+) + H2O = L-glutamate + NADH + 2 H(+) [RHEA:30235]
  L-proline + a quinone = (S)-1-pyrroline-5-carboxylate + a quinol + H(+) [RHEA:23784]
